Gut microbiome atlas model msp_1437: Aminoacyl-tRNA biosynthesis
Organism: unclassified Lachnoclostridium (metagenomic species pangenome msp_1437)
17 reactions.
The model file names no subsystems; reactions are grouped by the subsystem or pathway that their identifiers have in BiGG, VMH, KEGG or MetaCyc, so a group may be only a fragment of its pathway.

1. L-Tyrosine:tRNA(Tyr) ligase (AMP-forming), EC 6.1.1.1
   ATP + H+ + L-Tyrosine + tRNA(Tyr) => PPi + AMP + L-Tyrosyl-tRNA(Tyr)  (cytosol)

2. L-Alanine:tRNA(Ala) ligase (AMP-forming), EC 6.1.1.7
   ATP + L-Alanine + H+ + tRNA(Ala) => PPi + AMP + L-Alanyl-tRNA  (cytosol)

3. L-Arginine:tRNA(Arg) ligase (AMP-forming), EC 6.1.1.19
   ATP + L-Arginine + H+ + tRNA(Arg) => PPi + AMP + L-Arginyl-tRNA  (cytosol)

4. L-Asparagine:tRNA(Asn) ligase (AMP-forming), EC 6.1.1.22
   ATP + H+ + L-Asparagine + tRNA(Asn) => PPi + AMP + Asn-tRNA(Asn)  (cytosol)

5. L-Cysteine:tRNA(Cys) ligase (AMP-forming), EC 6.1.1.16
   ATP + H+ + L-Cysteine + tRNA(Cys) => PPi + AMP + L-Cysteinyl-tRNA(Cys)  (cytosol)

6. L-Glutamine:tRNA(Gln) ligase (AMP-forming), EC 6.1.1.18
   ATP + L-Glutamine + H+ + tRNA(Gln) => PPi + AMP + Gln-tRNA(Gln)  (cytosol)

7. Glycine:tRNA(Gly) ligase (AMP-forming), EC 6.1.1.14
   ATP + Glycine + H+ + tRNA(Gly) => PPi + AMP + Glycyl-tRNA(Gly)  (cytosol)

8. L-Histidine:tRNA(His) ligase (AMP-forming), EC 6.1.1.21
   ATP + H+ + L-Histidine + tRNA(His) => PPi + AMP + L-Histidyl-tRNA(His)  (cytosol)

9. L-Isoleucine:tRNA(Ile) ligase (AMP-forming), EC 6.1.1.5
   ATP + H+ + L-Isoleucine + tRNA(Ile) => PPi + AMP + L-Isoleucyl-tRNA(Ile)  (cytosol)

10. L-Leucine:tRNA(Leu) ligase (AMP-forming), EC 6.1.1.4
   ATP + H+ + L-Leucine + tRNA(Leu) => PPi + AMP + L-Leucyl-tRNA  (cytosol)

11. L-Methionine:tRNAMet ligase (AMP-forming), EC 6.1.1.10
   ATP + L-Methionine + H+ + tRNA(Met) => PPi + AMP + L-Methionyl-tRNA  (cytosol)

12. L-Phenylalanine:tRNA(Ala) ligase (AMP-forming), EC 6.1.1.20
   ATP + L-Phenylalanine + H+ + tRNA(Phe) => PPi + AMP + L-Phenylalanyl-tRNA(Phe)  (cytosol)

13. L-Proline:tRNA(Pro) ligase (AMP-forming), EC 6.1.1.15
   ATP + H+ + L-Proline + tRNA(Pro) => PPi + AMP + L-Prolyl-tRNA(Pro)  (cytosol)

14. L-Serine:tRNA(Ser) ligase (AMP-forming), EC 6.1.1.11
   ATP + L-Serine + tRNA(Ser) => PPi + AMP + L-Seryl-tRNA(Ser)  (cytosol)

15. L-Threonine:tRNA(Thr) ligase (AMP-forming), EC 6.1.1.3
   ATP + L-Threonine + tRNA(Thr) => PPi + AMP + L-Threonyl-tRNA(Thr)  (cytosol)

16. L-Valine:tRNAVal ligase (AMP-forming), EC 6.1.1.9
   ATP + H+ + L-Valine + tRNA(Val) => PPi + AMP + L-Valyl-tRNA(Val)  (cytosol)

17. L-Aspartate:tRNA(Asp) ligase (AMP-forming), EC 6.1.1.12, 6.1.1.23
   ATP + L-Aspartate + H+ + tRNA(Asp) => PPi + AMP + L-Aspartyl-tRNA(Asp)  (cytosol)